L-homocysteine biosynthesis in Devosia chinhatensis

Class: Amino-acid biosynthesis. Proteins placed by automatic annotation (unreviewed entries).

Sub-pathway: L-homocysteine from S-adenosyl-L-homocysteine
Step 1 of 1: adenosylhomocysteinase (EC 3.13.2.1). Genes: ahcY (VE26_15890, A0A0F5FGU1)
  S-adenosyl-L-homocysteine + H2O = L-homocysteine + adenosine [RHEA:21708]
